Organism: Polioptila caerulea. Proteins placed by automatic annotation (unreviewed entries).

Sub-pathway: thiamine diphosphate from thiamine
Step 1 of 1. Genes: Tpk1 (POLCAE_R01437, A0A7K5ELP4)
  thiamine + UTP = thiamine diphosphate + UMP + H(+) [RHEA:79423]

Pathway: thiamine diphosphate biosynthesis (cofactor biosynthesis) in Polioptila caerulea.
